# Novobiocin biosynthesis - Lysobacter firmicutimachus
KEGG pathway lfh00401
Organism: Lysobacter firmicutimachus (Prokaryotes > Bacteria > other Gammaproteobacteria > Lysobacter)
Projected from a reference pathway through KEGG orthologs, so not all of it need apply to this organism.
Only part of this genome's gene assignments is listed here.
Class: Metabolism > Biosynthesis of other secondary metabolites

[Reactions]
L-Tyrosine <=> 3-(4-Hydroxyphenyl)pyruvate. L-Tyrosine + 2-Oxoglutarate <=> 3-(4-Hydroxyphenyl)pyruvate + L-Glutamate (R00734, EC 2.6.1.9). Catalysed by histidinol-phosphate aminotransferase: hisC (ABU614_15235), hisC (ABU614_16270).
